Pathway: Citrate cycle (TCA cycle) - Natranaeroarchaeum sulfidigenes
KEGG pathway hara00020
Organism: Natranaeroarchaeum sulfidigenes (Prokaryotes > Archaea > Methanobacteriota > Natranaeroarchaeum)
Projected from a reference pathway through KEGG orthologs, so not all of it need apply to this organism.
Class: Metabolism > Carbohydrate metabolism

Citrate cycle (TCA cycle, Krebs cycle) (module M00009, complete in this genome)
1) Acetyl-CoA + Oxaloacetate <=> Citrate. Citrate + CoA <=> Acetyl-CoA + H2O + Oxaloacetate (R00351, EC 2.3.3.1, 2.3.3.5). Catalysed by citrate synthase: gltA (AArcS_2924).
2) Citrate <=> Isocitrate. Citrate <=> cis-Aconitate + H2O (R01325, EC 4.2.1.3). Catalysed by aconitate hydratase: acnA (AArcS_2645). Then: Isocitrate <=> cis-Aconitate + H2O (R01900, EC 4.2.1.3). Catalysed by aconitate hydratase: acnA. Alternatively: Citrate <=> Isocitrate (R01324, EC 4.2.1.3). Catalysed by aconitate hydratase: acnA.
3) Isocitrate => 2-Oxoglutarate. Isocitrate + NADP+ <=> Oxalosuccinate + NADPH + H+ (R01899, EC 1.1.1.42). Catalysed by isocitrate dehydrogenase: icd (AArcS_2830). Then: Oxalosuccinate <=> 2-Oxoglutarate + CO2 (R00268, EC 1.1.1.42). Catalysed by isocitrate dehydrogenase: icd. Alternatively: Isocitrate + NADP+ <=> 2-Oxoglutarate + CO2 + NADPH + H+ (R00267, EC 1.1.1.42). Catalysed by isocitrate dehydrogenase: icd.
4) 2-Oxoglutarate + Enzyme N6-(lipoyl)lysine => [Dihydrolipoyllysine-residue succinyltransferase] S-succinyldihydrolipoyllysine. Reaction R00621 then R03316 or R01700. No gene is listed for this step.
5) [Dihydrolipoyllysine-residue succinyltransferase] S-succinyldihydrolipoyllysine <=> Succinyl-CoA + Enzyme N6-(dihydrolipoyl)lysine. Reaction R02570. No gene is listed for this step.
6) Enzyme N6-(dihydrolipoyl)lysine <=> Enzyme N6-(lipoyl)lysine. Enzyme N6-(dihydrolipoyl)lysine + NAD+ <=> Enzyme N6-(lipoyl)lysine + NADH + H+ (R07618, EC 1.8.1.4). Catalysed by dihydrolipoyl dehydrogenase: lpd (AArcS_0307), lpd2 (AArcS_1467).
- Alternative to steps 4-5: 2-Oxoglutarate <=> Succinyl-CoA. 2 Reduced ferredoxin + Succinyl-CoA + CO2 + 2 H+ <=> 2 Oxidized ferredoxin + 2-Oxoglutarate + CoA (R01197, EC 1.2.7.11, 1.2.7.3). Catalysed by 2-oxoglutarate/2-oxoacid ferredoxin oxidoreductase subunit alpha: porA2 (AArcS_2294); 2-oxoglutarate/2-oxoacid ferredoxin oxidoreductase subunit beta: porB2 (AArcS_2293).
7) Succinyl-CoA <=> Succinate. ATP + Succinate + CoA <=> ADP + Orthophosphate + Succinyl-CoA (R00405, EC 6.2.1.5). Catalysed by succinyl-CoA synthetase alpha subunit: sucD (AArcS_0857); succinyl-CoA synthetase beta subunit: sucC (AArcS_0856).
8) Succinate <=> Fumarate. Quinone + Succinate <=> Hydroquinone + Fumarate (R02164, EC 1.3.5.1). Catalysed by succinate dehydrogenase flavoprotein subunit: sdhA (AArcS_1955), sdhA2 (AArcS_2372); succinate dehydrogenase iron-sulfur subunit: sdhB (AArcS_1954); succinate dehydrogenase cytochrome b subunit: sdhC (AArcS_1952); succinate dehydrogenase membrane anchor subunit: sdhD (AArcS_1953).
9) Fumarate <=> (S)-Malate. (S)-Malate <=> Fumarate + H2O (R01082, EC 4.2.1.2). Catalysed by fumarate hydratase, class II: fumC (AArcS_1422).
10) (S)-Malate <=> Oxaloacetate. (S)-Malate + NAD+ <=> Oxaloacetate + NADH + H+ (R00342, EC 1.1.1.37). Catalysed by malate dehydrogenase: mdh (AArcS_0140).

Pyruvate oxidation, pyruvate => acetyl-CoA (module M00307, complete in this genome)
1) Pyruvate + Thiamin diphosphate => 2-(alpha-Hydroxyethyl)thiamine diphosphate. Pyruvate + Thiamin diphosphate <=> 2-(alpha-Hydroxyethyl)thiamine diphosphate + CO2 (R00014, EC 1.2.4.1). Catalysed by pyruvate dehydrogenase E1 component subunit alpha: acoA (AArcS_0312), acoA2 (AArcS_0434); pyruvate dehydrogenase E1 component subunit beta: acoB (AArcS_0311).
2) 2-(alpha-Hydroxyethyl)thiamine diphosphate + Enzyme N6-(lipoyl)lysine <=> [Dihydrolipoyllysine-residue acetyltransferase] S-acetyldihydrolipoyllysine + Thiamin diphosphate (R03270, EC 1.2.4.1). Catalysed by pyruvate dehydrogenase E1 component subunit alpha: acoA, acoA2; pyruvate dehydrogenase E1 component subunit beta: acoB.
3) [Dihydrolipoyllysine-residue acetyltransferase] S-acetyldihydrolipoyllysine <=> Acetyl-CoA + Enzyme N6-(dihydrolipoyl)lysine. Acetyl-CoA + Enzyme N6-(dihydrolipoyl)lysine <=> CoA + [Dihydrolipoyllysine-residue acetyltransferase] S-acetyldihydrolipoyllysine (R02569, EC 2.3.1.12). Catalysed by pyruvate dehydrogenase E2 component (dihydrolipoyllysine-residue acetyltransferase): aceF (AArcS_0310).
- Alternative to steps 1-3: Pyruvate => Acetyl-CoA. Pyruvate + CoA + NAD+ <=> Acetyl-CoA + CO2 + NADH + H+ (R00209, EC 1.2.1.104). Catalysed by pyruvate dehydrogenase E1 component subunit alpha: acoA, acoA2; pyruvate dehydrogenase E1 component subunit beta: acoB; dihydrolipoyl dehydrogenase: lpd, lpd2; pyruvate dehydrogenase E2 component (dihydrolipoyllysine-residue acetyltransferase): aceF. Alternatively: 2 Reduced ferredoxin + Acetyl-CoA + CO2 + 2 H+ <=> 2 Oxidized ferredoxin + Pyruvate + CoA (R01196, EC 1.2.7.1, 1.2.7.11). Catalysed by pyruvate ferredoxin oxidoreductase alpha subunit: porA (AArcS_1987); pyruvate ferredoxin oxidoreductase beta subunit: porB (AArcS_1988); 2-oxoglutarate/2-oxoacid ferredoxin oxidoreductase subunit alpha: porA2; 2-oxoglutarate/2-oxoacid ferredoxin oxidoreductase subunit beta: porB2.
4) Enzyme N6-(dihydrolipoyl)lysine <=> Enzyme N6-(lipoyl)lysine. Reaction R07618 (lpd, lpd2), as in step 6 of module M00009.

Modules complete in this genome
- Citrate cycle, first carbon oxidation, oxaloacetate => 2-oxoglutarate (M00010)
- Citrate cycle, second carbon oxidation, 2-oxoglutarate => oxaloacetate (M00011)
- Citrate cycle (TCA cycle, Krebs cycle) (M00009)
- Pyruvate oxidation, pyruvate => acetyl-CoA (M00307)
